# Predicted complex CT45A7-CT45A9
Organism: Homo sapiens
Complex Portal accession: CPX-23906

Components:
CT45A7 (Cancer/testis antigen family 45 member A7, UniProt P0DMV0)
CT45A9 (Cancer/testis antigen family 45 member A9, UniProt P0DMV2)

hu.MAP: huMAP3_14303.1
Evidence: machine learning method evidence used in automatic assertion (ECO:0008004)